L-phenylalanine degradation in Thermomonas fusca

Class: Amino-acid degradation. Proteins placed by automatic annotation (unreviewed entries).

Sub-pathway: acetoacetate and fumarate from L-phenylalanine
Step 1 of 6: phenylalanine 4-monooxygenase (EC 1.14.16.1). Genes: E5S66_01235 (A0A5R9PI58)
  (6R)-L-erythro-5,6,7,8-tetrahydrobiopterin + L-phenylalanine + O2 = (4aS,6R)-4a-hydroxy-L-erythro-5,6,7,8-tetrahydrobiopterin + L-tyrosine [RHEA:20273]
Step 4 of 6: homogentisate 1,2-dioxygenase (EC 1.13.11.5). Genes: hmgA (E5S66_00495, A0A5R9PIH3)
  homogentisate + O2 = 4-maleylacetoacetate + H(+) [RHEA:15449]
